Histidine metabolism in Lactococcus lactis subsp cremoris NZ9000
Subsystem of AGORA2 Lactococcus lactis subsp cremoris NZ9000, a genome-scale metabolic model of Lactococcus lactis subsp cremoris NZ9000, version 2.01. It holds 11 reactions and 10 genes.
Reactions are grouped by the subsystem they have in other AGORA2 strains.

1. ATP phosphoribosyltransferase, EC 2.4.2.17
   ATP + 5-Phospho-alpha-D-ribose 1-diphosphate => Diphosphate + 1-(5-Phosphoribosyl)-ATP  (cytoplasm)
   Genes: 746361.3.1347_1.peg or 746361.3.1349_2.peg

2. phosphoribosyl-ATP pyrophosphatase, EC 3.6.1.31
   Water + 1-(5-Phosphoribosyl)-ATP => proton + Diphosphate + 1-(5-Phosphoribosyl)-AMP  (cytoplasm)
   Genes: 746361.3.1340_5_4.peg

3. phosphoribosyl-AMP cyclohydrolase, EC 3.5.4.19
   Water + 1-(5-Phosphoribosyl)-AMP => 1-(5-Phosphoribosyl)-5-[(5-phosphoribosylamino)methylideneamino]imidazole-4-carboxamide  (cytoplasm)
   Genes: 746361.3.1340_5_4.peg

4. 1-(5-phosphoribosyl)-5-[(5-phosphoribosylamino)methylideneamino)imidazole-4-carboxamide isomerase, EC 5.3.1.16
   1-(5-Phosphoribosyl)-5-[(5-phosphoribosylamino)methylideneamino]imidazole-4-carboxamide <=> 5-[(5-phospho-1-deoxyribulos-1-ylamino)methylideneamino]-1-(5-phosphoribosyl)imidazole-4-carboxamide  (cytoplasm)
   Genes: 746361.3.1342_6.peg

5. Imidazole-glycerol-3-phosphate synthase, EC 2.4.2.-
   L-glutamine + 5-[(5-phospho-1-deoxyribulos-1-ylamino)methylideneamino]-1-(5-phosphoribosyl)imidazole-4-carboxamide => 5-Amino-1-(5-Phospho-D-ribosyl)imidazole-4-carboxamide + D-erythro-1-(Imidazol-4-yl)glycerol 3-phosphate + L-glutamate + proton  (cytoplasm)
   Genes: 746361.3.1343_7.peg

6. imidazoleglycerol-phosphate dehydratase, EC 4.2.1.19
   D-erythro-1-(Imidazol-4-yl)glycerol 3-phosphate => Water + 3-(Imidazol-4-yl)-2-oxopropyl phosphate  (cytoplasm)
   Genes: 746361.3.1345_8.peg

7. Histidinol-phosphate aminotransferase (EC 2.6.1.9)
   2-Oxoglutarate + L-Histidinol phosphate <=> L-glutamate + 3-(Imidazol-4-yl)-2-oxopropyl phosphate  (cytoplasm)
   Genes: 746361.3.1350_9.peg

8. histidinol-phosphatase, EC 3.1.3.15
   Water + L-Histidinol phosphate => L-Histidinol + hydrogenphosphate  (cytoplasm)
   Genes: 746361.3.1339_11.peg

9. histidinol dehydrogenase, EC 1.1.1.23
   Water + L-Histidinol + 2 Nicotinamide adenine dinucleotide => 3 proton + L-histidine + 2 Nicotinamide adenine dinucleotide - reduced  (cytoplasm)
   Genes: 746361.3.1346_15.peg

10. L-histidinol:NAD+ oxidoreductase
   L-Histidinol + Nicotinamide adenine dinucleotide <=> proton + L-Histidinal + Nicotinamide adenine dinucleotide - reduced  (cytoplasm)
   Genes: LLNZ_RS06570

11. L-histidinal:NAD+ oxidoreductase
   Water + L-Histidinal + Nicotinamide adenine dinucleotide => 2 proton + L-histidine + Nicotinamide adenine dinucleotide - reduced  (cytoplasm)
   Genes: LLNZ_RS06570

Genes: 746361.3.1347_1.peg, 746361.3.1349_2.peg, 746361.3.1346_15.peg, LLNZ_RS06570, 746361.3.1339_11.peg, 746361.3.1350_9.peg, 746361.3.1343_7.peg, 746361.3.1345_8.peg, 746361.3.1340_5_4.peg, 746361.3.1342_6.peg